Organism: Neobacillus cucumis. Proteins placed by automatic annotation (unreviewed entries).

Member: thymidylate synthase (EC 2.1.1.45). Genes: thyA (CVD27_14105, A0A2N5HDB1)
  dUMP + (6R)-5,10-methylene-5,6,7,8-tetrahydrofolate = 7,8-dihydrofolate + dTMP [RHEA:12104]

Pathway: dTTP biosynthesis (pyrimidine metabolism) in Neobacillus cucumis.
